Proteasomal Pup-dependent pathway in Streptomyces antnestii

Class: Protein degradation. Proteins placed by automatic annotation (unreviewed entries).

Other members. Genes: pup (EOT10_13450, A0A3S2VGF8), prcA (EOT10_13465, A0A3S2VIB8), pafA (EOT10_13480, A0A3S2Z0V5), prcB (EOT10_13460, A0A437PSQ7)
